Chorismate biosynthesis in Vanilla planifolia

Class: Metabolic intermediate biosynthesis. Proteins placed by automatic annotation (unreviewed entries).

Sub-pathway: chorismate from D-erythrose 4-phosphate and phosphoenolpyruvate
Step 1 of 7: 3-deoxy-7-phosphoheptulonate synthase (EC 2.5.1.54). Genes: HPP92_011164 (A0A835QV70), HPP92_004277 (A0A835VK69)
  D-erythrose 4-phosphate + phosphoenolpyruvate + H2O = 7-phospho-2-dehydro-3-deoxy-D-arabino-heptonate + phosphate [RHEA:14717]
Step 6 of 7: 3-phosphoshikimate 1-carboxyvinyltransferase (EC 2.5.1.19). Genes: HPP92_020661 (A0A835Q2F3)
  3-phosphoshikimate + phosphoenolpyruvate = 5-O-(1-carboxyvinyl)-3-phosphoshikimate + phosphate [RHEA:21256]
Step 7 of 7: chorismate synthase (EC 4.2.3.5). Genes: HPP92_012666 (A0A835UX98)
  5-O-(1-carboxyvinyl)-3-phosphoshikimate = chorismate + phosphate [RHEA:21020]

Not placed at a step:
Other members. Genes: HPP92_002048 (A0A835S5G3), HPP92_004274 (A0A835VJS1)
